# Ribosome - Mycobacterium shottsii
KEGG pathway msho03010
Organism: Mycobacterium shottsii (Prokaryotes > Bacteria > Actinomycetota > Mycobacterium)
Projected from a reference pathway through KEGG orthologs, so not all of it need apply to this organism.
Class: Genetic Information Processing > Translation

Genes
MSHO_r00030: 16S ribosomal RNA [K01977]
MSHO_r00020: 23S ribosomal RNA [K01980]
MSHO_r00010: 5S ribosomal RNA [K01985]
rpsA (MSHO_36660): 30S ribosomal protein S1 [K02945]
rpsB (MSHO_54020): 30S ribosomal protein S2 [K02967]
rpsC (MSHO_28290): 30S ribosomal protein S3 [K02982]
rpsD (MSHO_28910): 30S ribosomal protein S4 [K02986]
rpsE (MSHO_28480): 30S ribosomal protein S5 [K02988]
rpsF (MSHO_07310): 30S ribosomal protein S6 [K02990]
rpsG (MSHO_28000): 30S ribosomal protein S7 [K02992]
rpsH (MSHO_28450): 30S ribosomal protein S8 [K02994]
rpsI (MSHO_29340): 30S ribosomal protein S9 [K02996]
rpsJ (MSHO_28220): 30S ribosomal protein S10 [K02946]
rpsK (MSHO_28900): 30S ribosomal protein S11 [K02948]
rpsL (MSHO_27990): 30S ribosomal protein S12 [K02950]
rpsM (MSHO_28890): 30S ribosomal protein S13 [K02952]
rpsN (MSHO_13290): 30S ribosomal protein S14 [K02954]
rpsZ (MSHO_28440): 30S ribosomal protein S14 type Z [K02954]
rpsO (MSHO_52730): 30S ribosomal protein S15 [K02956]
rpsP (MSHO_54290): 30S ribosomal protein S16 [K02959]
rpsQ (MSHO_28320): 30S ribosomal protein S17 [K02961]
rpsR1 (MSHO_07290): 30S ribosomal protein S18 1 [K02963]
rpsR2 (MSHO_13280): 30S ribosomal protein S18 2 [K02963]
rpsS (MSHO_28270): 30S ribosomal protein S19 [K02965]
rpsT (MSHO_32080): 30S ribosomal protein S20 [K02968]
rplA (MSHO_27530): 50S ribosomal protein L1 [K02863]
rplB (MSHO_28260): 50S ribosomal protein L2 [K02886]
rplC (MSHO_28230): 50S ribosomal protein L3 [K02906]
rplD (MSHO_28240): 50S ribosomal protein L4 [K02926]
rplE (MSHO_28430): 50S ribosomal protein L5 [K02931]
rplF (MSHO_28460): 50S ribosomal protein L6 [K02933]
rplI (MSHO_07280): 50S ribosomal protein L9 [K02939]
rplJ (MSHO_27730): 50S ribosomal protein L10 [K02864]
rplK (MSHO_27520): 50S ribosomal protein L11 [K02867]
rplL (MSHO_27740): 50S ribosomal protein L7/L12 [K02935]
rplM (MSHO_29330): 50S ribosomal protein L13 [K02871]
rplN (MSHO_28410): 50S ribosomal protein L14 [K02874]
rplO (MSHO_28500): 50S ribosomal protein L15 [K02876]
rplP (MSHO_28300): 50S ribosomal protein L16 [K02878]
rplQ (MSHO_28930): 50S ribosomal protein L17 [K02879]
rplR (MSHO_28470): 50S ribosomal protein L18 [K02881]
rplS (MSHO_54240): 50S ribosomal protein L19 [K02884]
rplT (MSHO_36930): 50S ribosomal protein L20 [K02887]
rplU (MSHO_31570): 50S ribosomal protein L21 [K02888]
rplV (MSHO_28280): 50S ribosomal protein L22 [K02890]
rplW (MSHO_28250): 50S ribosomal protein L23 [K02892]
rplX (MSHO_28420): 50S ribosomal protein L24 [K02895]
rplY (MSHO_02640): 50S ribosomal protein L25 [K02897]
rpmA (MSHO_31580): 50S ribosomal protein L27 [K02899]
rpmB2 (MSHO_13310): 50S ribosomal protein L28-2 [K02902]
MSHO_55040: 50S ribosomal protein L28 [K02902]
rpmC (MSHO_28310): 50S ribosomal protein L29 [K02904]
rpmD (MSHO_28490): 50S ribosomal protein L30 [K02907]
rpmE_1 (MSHO_00860): 50S ribosomal protein L31 [K02909]
rpmE_2 (MSHO_13330): 50S ribosomal protein L31 [K02909]
MSHO_03360: hypothetical protein [K02911]
rpmG1 (MSHO_13300): 50S ribosomal protein L33 1 [K02913]
rpmI (MSHO_36920): 50S ribosomal protein L35 [K02916]
